MapMan bin: Protein biosynthesis > organelle machinery > plastidial ribosome > plastidial ribosome-associated proteins > ribosome biogenesis factor (RBF1)
Species: Oryza brachyantha
Database: MapMan bin assignment (PLAZA 5.0)
Identifier: 17.7.2.3.6
Parent bin: Protein biosynthesis > organelle machinery > plastidial ribosome > plastidial ribosome-associated proteins

Genes assigned to this bin (1):
- OB06G12260
